A KEGG organism pathway
Organism: Delftia sp. Cs1-4 (Prokaryotes > Bacteria > Betaproteobacteria > Delftia)
Derived from the reference map by orthology, which does not show that the pathway is active here.

[Reactions]
- O-1-Alk-1-enyl-2-acyl-sn-glycero-3-phosphoethanolamine => 1-(1-Alkenyl)-sn-glycero-3-phosphoethanolamine. O-1-Alk-1-enyl-2-acyl-sn-glycero-3-phosphoethanolamine + H2O <=> 1-(1-Alkenyl)-sn-glycero-3-phosphoethanolamine + Carboxylate (R07379, EC 3.1.1.4). Catalysed by phospholipase A1/A2: DelCs14_0496.
- 1-Radyl-2-acyl-sn-glycero-3-phosphocholine => 1-Organyl-2-lyso-sn-glycero-3-phosphocholine. 1-Radyl-2-acyl-sn-glycero-3-phosphocholine + H2O <=> 1-Organyl-2-lyso-sn-glycero-3-phosphocholine + Carboxylate (R07387, EC 3.1.1.4). Catalysed by phospholipase A1/A2: DelCs14_0496.
- Acylglycerone phosphate => O-Alkylglycerone phosphate. Acylglycerone phosphate + Long-chain alcohol <=> O-Alkylglycerone phosphate + Long-chain acid anion (R04311, EC 2.5.1.26). Catalysed by alkyldihydroxyacetonephosphate synthase: DelCs14_5395.

The pathway described above: Ether lipid metabolism - Delftia sp. Cs1-4
KEGG pathway del00565
Class: Metabolism > Lipid metabolism
